A KEGG organism pathway
Organism: Henckelia pumila (Eukaryotes > Plants > Eudicots > African violet family)
The steps and any description are KEGG's general ones. This genome's genes are matched to them by orthology.
Only part of this genome's gene assignments is listed here.

Reaction sequence 1 (genes listed for only part of it):
Step 1: Malonyl-[acyl-carrier protein] => Malonyl-[acp] methyl ester. Reaction R09543.
Step 2: Malonyl-[acp] methyl ester => 3-Ketoglutaryl-[acp] methyl ester. Malonyl-[acp] methyl ester + Malonyl-[acyl-carrier protein] <=> 3-Ketoglutaryl-[acp] methyl ester + CO2 + Acyl-carrier protein (R10115, EC 2.3.1.179). Catalysed by 3-oxoacyl-[acyl-carrier-protein] synthase II: 140863442, 140882439.
Step 3: 3-Ketoglutaryl-[acp] methyl ester => 3-Hydroxyglutaryl-[acp] methyl ester. 3-Ketoglutaryl-[acp] methyl ester + NADPH + H+ <=> 3-Hydroxyglutaryl-[acp] methyl ester + NADP+ (R10116, EC 1.1.1.100). Catalysed by 3-oxoacyl-[acyl-carrier protein] reductase: 140892031.
Step 4: 3-Hydroxyglutaryl-[acp] methyl ester => Enoylglutaryl-[acp] methyl ester. 3-Hydroxyglutaryl-[acp] methyl ester <=> Enoylglutaryl-[acp] methyl ester + H2O (R10117, EC 4.2.1.59). Catalysed by 3-hydroxyacyl-[acyl-carrier-protein] dehydratase: 140866540.
Step 5: Enoylglutaryl-[acp] methyl ester => Glutaryl-[acp] methyl ester. Reaction R10118.
Step 6: Glutaryl-[acp] methyl ester => 3-Ketopimeloyl-[acp] methyl ester. Glutaryl-[acp] methyl ester + Malonyl-[acyl-carrier protein] <=> 3-Ketopimeloyl-[acp] methyl ester + CO2 + Acyl-carrier protein (R10119, EC 2.3.1.179). Catalysed by 3-oxoacyl-[acyl-carrier-protein] synthase II: 140863442, 140882439.
Step 7: 3-Ketopimeloyl-[acp] methyl ester => 3-Hydroxypimeloyl-[acp] methyl ester. 3-Ketopimeloyl-[acp] methyl ester + NADPH + H+ <=> 3-Hydroxypimeloyl-[acp] methyl ester + NADP+ (R10120, EC 1.1.1.100). Catalysed by 3-oxoacyl-[acyl-carrier protein] reductase: 140892031.
Step 8: 3-Hydroxypimeloyl-[acp] methyl ester => Enoylpimeloyl-[acp] methyl ester. 3-Hydroxypimeloyl-[acp] methyl ester <=> Enoylpimeloyl-[acp] methyl ester + H2O (R10121, EC 4.2.1.59). Catalysed by 3-hydroxyacyl-[acyl-carrier-protein] dehydratase: 140866540.
Step 9: Enoylpimeloyl-[acp] methyl ester => Pimeloyl-[acyl-carrier protein] methyl ester. Reaction R10122.
Step 10: Pimeloyl-[acyl-carrier protein] methyl ester => Pimeloyl-[acyl-carrier protein]. Reaction R09725.

Reaction sequence 2 (genes listed for only part of it):
Step 1: Pimeloyl-[acyl-carrier protein] => 8-Amino-7-oxononanoate. Pimeloyl-[acyl-carrier protein] + L-Alanine <=> 8-Amino-7-oxononanoate + Acyl-carrier protein + CO2 (R10124, EC 2.3.1.47). Catalysed by 8-amino-7-oxononanoate synthase: 140860100.
Step 2: New starting compound: Pimeloyl-CoA => 8-Amino-7-oxononanoate. Pimeloyl-CoA + L-Alanine <=> 8-Amino-7-oxononanoate + CoA + CO2 (R03210, EC 2.3.1.47). Catalysed by 8-amino-7-oxononanoate synthase: 140860100.
Step 3: 8-Amino-7-oxononanoate => 7,8-Diaminononanoate. Reaction R03231.
Step 4: 7,8-Diaminononanoate => Dethiobiotin. Reaction R03182.
Step 5: Dethiobiotin => Biotin. Dethiobiotin + Sulfur donor + 2 S-Adenosyl-L-methionine + 2 e- + 2 H+ <=> Biotin + 2 L-Methionine + 2 5'-Deoxyadenosine (R01078, EC 2.8.1.6). Catalysed by biotin synthase: 140890291.

Further reactions:
  Biotin => Biotinyl-5'-AMP. ATP + Biotin <=> Diphosphate + Biotinyl-5'-AMP (R01074, EC 6.3.4.10, 6.3.4.11, 6.3.4.15, 6.3.4.9). Catalysed by biotin---protein ligase: 140881515.
  Biotinyl-5'-AMP => Holo-[carboxylase]. Biotinyl-5'-AMP + Apo-[carboxylase] <=> AMP + Holo-[carboxylase] (R05145, EC 6.3.4.10, 6.3.4.11, 6.3.4.15, 6.3.4.9). Catalysed by biotin---protein ligase: 140881515.

Name of this pathway: Biotin metabolism - Henckelia pumila
KEGG pathway hpum00780
Class: Metabolism > Metabolism of cofactors and vitamins

Biotin (vitamin H or vitamin B7) is the essential cofactor of biotin-dependent carboxylases, such as pyruvate carboxylase and acetyl-CoA carboxylase. Mammals cannot synthesize biotin, while in bacteria, fungi, and plants it is synthesized from pimelate thioester through different pathways. In E. coli and many organisms, pimelate thioester is derived from malonyl-ACP. The pathway starts with the methylation to malonyl-ACP methyl ester, followed by the fatty acid chain elongation cycle to form pimeloyl-ACP methyl ester, which is then demethylated to form pimeloyl-ACP. Pimeloyl-ACP is converted to biotin through the final four steps in the biotin bicyclic ring assembly, which are conserved among biotin-producing organisms. In B. subtilis, biotin is derived from pimeloyl-ACP formed by oxidative cleavage of long-chain acyl-ACPs. Some bacteria synthesize biotin from pimeloyl-CoA derived from pimelate. Biotin is covalently attached to biotin-dependent carboxylase by biotin protein ligase, also known as holocarboxylase synthase in mammals, to form an active holocarboxylase. After degradation of the biotinylated carboxylase into biocytin, it is further degraded by biotinidase to release free biotin, which is recycled in holocarboxylase synthesis. Biotin is catabolized by beta-oxidation of the valeric acid side chain or oxidation of sulfur in the heterocyclic ring.
